Organism: Actinacidiphila reveromycinica. Proteins placed by automatic annotation (unreviewed entries).

Member: tRNA (guanine(46)-N(7))-methyltransferase (EC 2.1.1.33). Genes: trmB (RVR_4213, A0A7U3VNX6)
  guanosine(46) in tRNA + S-adenosyl-L-methionine = N(7)-methylguanosine(46) in tRNA + S-adenosyl-L-homocysteine [RHEA:42708]

Pathway: N(7)-methylguanine-tRNA biosynthesis (trna modification) in Actinacidiphila reveromycinica.
